Organism: Chlamydomonas reinhardtii. PlantSEED functional roles with their genes and reactions; genes were assigned by protein similarity to curated Arabidopsis enzymes.

Pyruvate,phosphate dikinase (EC 2.7.9.1)
  genes: Cre17.g734548.t1.1, Cre10.g424750.t1.2
  ATP + Phosphate + Pyruvate <=> PPi + AMP + Phosphoenolpyruvate + H+
Phosphoenolpyruvate carboxylase (EC 4.1.1.31)
  genes: Cre03.g171950.t1.1, Cre16.g673852.t1.1, Cre11.g476325.t1.1
  Phosphoenolpyruvate + H2CO3 => Phosphate + Oxaloacetate
Citrate synthase (si) (EC 2.3.3.1)
  genes: Cre03.g149100.t1.2, Cre12.g514750.t1.2
  CoA + H+ + Citrate <=> H2O + Acetyl-CoA + Oxaloacetate
Aspartate aminotransferase (EC 2.6.1.1)
  genes: Cre09.g387726.t1.1, Cre06.g257950.t1.2, Cre02.g097900.t1.2, Cre02.g147302.t1.1
  2-Oxoglutarate + L-Tyrosine <=> L-Glutamate + p-hydroxyphenylpyruvate
  2-Oxoglutarate + L-Phenylalanine <=> L-Glutamate + Phenylpyruvate
  2-Oxoglutarate + L-Aspartate <=> L-Glutamate + Oxaloacetate
Glutamate synthase [NADH] (EC 1.4.1.14)
  genes: Cre13.g592200.t1.2
  NAD + 2 L-Glutamate <=> NADH + 2-Oxoglutarate + L-Glutamine + H+
Asparagine synthetase [glutamine-hydrolyzing] (EC 6.3.5.4)
  genes: Cre01.g004300.t1.2
  H2O + ATP + L-Aspartate + L-Glutamine <=> PPi + AMP + L-Glutamate + H+ + L-Asparagine
Ornithine aminotransferase (EC 2.6.1.13)
  genes: Cre11.g474800.t1.2
  2-Oxoglutarate + Ornithine <=> L-Glutamate + L-Glutamate5-semialdehyde
Glutamine synthetase type II, eukaryotic (EC 6.3.1.2)
  genes: Cre12.g530600.t1.1, Cre12.g530650.t1.1, Cre03.g207250.t1.2, Cre02.g113200.t1.1
  ATP + NH3 + L-Glutamate <=> ADP + Phosphate + L-Glutamine + H+
Aconitate hydratase (EC 4.2.1.3)
  genes: Cre01.g042750.t1.2
  D-threo-Isocitric acid <=> H2O + cis-Aconitate
  Citrate <=> H2O + cis-Aconitate
Isocitrate dehydrogenase [NADP] (EC 1.1.1.42)
  genes: Cre04.g214500.t1.1
  NADP + D-threo-Isocitric acid <=> NADPH + CO2 + 2-Oxoglutarate
Ferredoxin-dependent glutamate synthase (EC 1.4.7.1)
  genes: Cre12.g514050.t1.2
  2 L-Glutamate + 2 Oxidized-ferredoxins <=> 2-Oxoglutarate + L-Glutamine + 2 H+ + 2 Reduced-ferredoxins

PlantSEED subsystem: Glutamine, glutamate, aspartate, asparagine metabolism.
Class: Amino acids
MetaCyc pathways covered: L-arginine degradation I (arginase pathway); L-asparagine biosynthesis I; L-aspartate biosynthesis; cyanide detoxification I; L-glutamate biosynthesis IV; L-glutamate biosynthesis III; L-glutamate biosynthesis V; L-glutamine biosynthesis III